LPS lipid A biosynthesis in Anaerobranca gottschalkii DSM 13577

Class: Bacterial outer membrane biogenesis. Proteins placed by automatic annotation (unreviewed entries).

Member: UDP-N-acetylglucosamine diphosphorylase (EC 2.7.7.23); glucosamine-1-phosphate N-acetyltransferase (EC 2.3.1.157). Genes: glmU (SAMN03080614_10529, A0A1I0BYN5)
  N-acetyl-alpha-D-glucosamine 1-phosphate + UTP + H(+) = UDP-N-acetyl-alpha-D-glucosamine + diphosphate [RHEA:13509]
  alpha-D-glucosamine 1-phosphate + acetyl-CoA = N-acetyl-alpha-D-glucosamine 1-phosphate + CoA + H(+) [RHEA:13725]
